# Ether lipid metabolism - Citrobacter youngae
KEGG pathway cyo00565
Organism: Citrobacter youngae (Prokaryotes > Bacteria > Enterobacteria > Citrobacter)
The steps and any description are KEGG's general ones. This genome's genes are matched to them by orthology.
Class: Metabolism > Lipid metabolism

Reactions:
O-1-Alk-1-enyl-2-acyl-sn-glycero-3-phosphoethanolamine => 1-(1-Alkenyl)-sn-glycero-3-phosphoethanolamine. O-1-Alk-1-enyl-2-acyl-sn-glycero-3-phosphoethanolamine + H2O <=> 1-(1-Alkenyl)-sn-glycero-3-phosphoethanolamine + Carboxylate (R07379, EC 3.1.1.4). Catalysed by phospholipase A1/A2: CD187_23650.
1-Radyl-2-acyl-sn-glycero-3-phosphocholine => 1-Organyl-2-lyso-sn-glycero-3-phosphocholine. 1-Radyl-2-acyl-sn-glycero-3-phosphocholine + H2O <=> 1-Organyl-2-lyso-sn-glycero-3-phosphocholine + Carboxylate (R07387, EC 3.1.1.4). Catalysed by phospholipase A1/A2: CD187_23650.

Compounds on the reference map, across all species:
sn-Glycero-3-phosphocholine; Plasmenylcholine; sn-Glycero-3-phosphoethanolamine; 2-Acetyl-1-alkyl-sn-glycero-3-phosphate; 1-Alkyl-sn-glycerol; 1-Alkyl-2-acylglycerol; Acylglycerone phosphate; 1-Alkenyl-2-acylglycerol; O-Alkylglycerone phosphate; 1-Alkyl-2-acetyl-sn-glycerol; 1-Alkyl-sn-glycero-3-phosphate; 1-Organyl-2-lyso-sn-glycero-3-phosphocholine; 1-O-Alkyl-2-acetyl-3-acyl-sn-glycerol; 1-Alkyl-2-acylglycerophosphoethanolamine; 1-(1-Alkenyl)-sn-glycero-3-phosphocholine; 2-Acetyl-1-alkyl-sn-glycero-3-phosphocholine; 1-(1-Alkenyl)-sn-glycero-3-phosphoethanolamine; O-1-Alk-1-enyl-2-acyl-sn-glycero-3-phosphoethanolamine; 1-Radyl-2-acyl-sn-glycero-3-phosphocholine; 2-Acyl-1-alkyl-sn-glycero-3-phosphate; 1-(1-Alkenyl)-sn-glycerol; 1-(1-Alkenyl)-sn-glycero-3-phosphate; 2-Acyl-1-(1-alkenyl)-sn-glycero-3-phosphate; Seminolipid; Galactosyl-1-alkyl-2-acylglycerol

Related pathways:
Glycerophospholipid metabolism
